L-cysteine biosynthesis in Gossypium raimondii

Class: Amino-acid biosynthesis. Proteins placed by automatic annotation (unreviewed entries).

Sub-pathway: L-cysteine from L-serine
Step 1 of 2: serine O-acetyltransferase (EC 2.3.1.30). Genes: B456_013G228200 (A0A0D2U5Q2)
  L-serine + acetyl-CoA = O-acetyl-L-serine + CoA [RHEA:24560]

Not placed at a step:
Other members. Genes: B456_003G003100 (A0A0D2NUD5), B456_002G098400 (A0A0D2Q3B1), B456_013G154200 (A0A0D2VE87)
